Sulfate assimilation in Astyanax mexicanus

Class: Sulfur metabolism. Proteins placed by automatic annotation (unreviewed entries).

Other members. Genes: ENSAMXG00000007756.2 (W5KK61), ENSAMXG00000010997.2 (W5KUN3), ENSAMXG00000019274.2 (W5LJF3)
